Pyridoxal 5'-phosphate salvage in Pedobacter cryotolerans

Class: Cofactor metabolism. Proteins placed by automatic annotation (unreviewed entries).

Sub-pathway: pyridoxal 5'-phosphate from pyridoxine 5'-phosphate
Step 1 of 1: pyridoxal 5'-phosphate synthase (EC 1.4.3.5). Genes: pdxH (FA045_04305, A0A4U1CE74)
  pyridoxine 5'-phosphate + O2 = pyridoxal 5'-phosphate + H2O2 [RHEA:15149]
  pyridoxamine 5'-phosphate + O2 + H2O = pyridoxal 5'-phosphate + H2O2 + NH4(+) [RHEA:15817]
